Galactose metabolism in Plenodomus tracheiphilus IPT5

Class: Carbohydrate metabolism. Proteins placed by automatic annotation (unreviewed entries).

Member: galactokinase (EC 2.7.1.6). Genes: T440DRAFT_516691 (A0A6A7B9R5)
  alpha-D-galactose + ATP = alpha-D-galactose 1-phosphate + ADP + H(+) [RHEA:13553]
Member: UDP-glucose--hexose-1-phosphate uridylyltransferase (EC 2.7.7.12). Genes: T440DRAFT_431484 (A0A6A7AY68)
  alpha-D-galactose 1-phosphate + UDP-alpha-D-glucose = alpha-D-glucose 1-phosphate + UDP-alpha-D-galactose [RHEA:13989]
Member: UDP-glucose 4-epimerase (EC 5.1.3.2). Genes: T440DRAFT_464065 (A0A6A7BJN6)
  UDP-alpha-D-glucose = UDP-alpha-D-galactose [RHEA:22168]
